A KEGG organism pathway
Organism: Pseudomonas azotoformans (Prokaryotes > Bacteria > other Gammaproteobacteria > Pseudomonas)
The steps and any description are KEGG's general ones. This genome's genes are matched to them by orthology.

Genes:
* AYR47_01335: 16S ribosomal RNA [K01977]
* AYR47_01975: 16S ribosomal RNA [K01977]
* AYR47_03880: 16S ribosomal RNA [K01977]
* AYR47_07650: 16S ribosomal RNA [K01977]
* AYR47_10565: 16S ribosomal RNA [K01977]
* AYR47_16930: 16S ribosomal RNA [K01977]
* AYR47_01320: 23S ribosomal RNA [K01980]
* AYR47_01960: 23S ribosomal RNA [K01980]
* AYR47_03865: 23S ribosomal RNA [K01980]
* AYR47_07665: 23S ribosomal RNA [K01980]
* AYR47_10580: 23S ribosomal RNA [K01980]
* AYR47_16945: 23S ribosomal RNA [K01980]
* rrf (AYR47_01315): 5S ribosomal RNA [K01985]
* rrf (AYR47_01955): 5S ribosomal RNA [K01985]
* rrf (AYR47_03860): 5S ribosomal RNA [K01985]
* rrf (AYR47_07670): 5S ribosomal RNA [K01985]
* rrf (AYR47_07675): 5S ribosomal RNA [K01985]
* rrf (AYR47_10585): 5S ribosomal RNA [K01985]
* rrf (AYR47_16950): 5S ribosomal RNA [K01985]
* rpsA (AYR47_15395): 30S ribosomal protein S1 [K02945]
* AYR47_13555: 30S ribosomal protein S2 [K02967]
* AYR47_03725: 30S ribosomal protein S3 [K02982]
* AYR47_03645: 30S ribosomal protein S4 [K02986]
* AYR47_03675: 30S ribosomal protein S5 [K02988]
* AYR47_09855: 30S ribosomal protein S6 [K02990]
* AYR47_03775: 30S ribosomal protein S7 [K02992]
* AYR47_03690: 30S ribosomal protein S8 [K02994]
* AYR47_11525: 30S ribosomal protein S9 [K02996]
* rpsJ (AYR47_03760): 30S ribosomal protein S10 [K02946]
* AYR47_03650: 30S ribosomal protein S11 [K02948]
* AYR47_03780: 30S ribosomal protein S12 [K02950]
* AYR47_03655: 30S ribosomal protein S13 [K02952]
* AYR47_03695: 30S ribosomal protein S14 [K02954]
* AYR47_02145: 30S ribosomal protein S15 [K02956]
* rpsP (AYR47_00975): 30S ribosomal protein S16 [K02959]
* AYR47_03715: 30S ribosomal protein S17 [K02961]
* rpsR (AYR47_09860): 30S ribosomal protein S18 [K02963]
* AYR47_03735: 30S ribosomal protein S19 [K02965]
* AYR47_11110: 30S ribosomal protein S20 [K02968]
* AYR47_03805: 50S ribosomal protein L1 [K02863]
* AYR47_03740: 50S ribosomal protein L2 [K02886]
* AYR47_03755: 50S ribosomal protein L3 [K02906]
* rplD (AYR47_03750): 50S ribosomal protein L4 [K02926]
* AYR47_03700: 50S ribosomal protein L5 [K02931]
* AYR47_03685: 50S ribosomal protein L6 [K02933]
* rplI (AYR47_09870): 50S ribosomal protein L9 [K02939]
* rplJ (AYR47_03800): 50S ribosomal protein L10 [K02864]
* AYR47_03810: 50S ribosomal protein L11 [K02867]
* rplL (AYR47_03795): 50S ribosomal protein L7/L12 [K02935]
* AYR47_11520: 50S ribosomal protein L13 [K02871]
* AYR47_03710: 50S ribosomal protein L14 [K02874]
* AYR47_03665: 50S ribosomal protein L15 [K02876]
* AYR47_03720: 50S ribosomal protein L16 [K02878]
* rplQ (AYR47_03635): 50S ribosomal protein L17 [K02879]
* AYR47_03680: 50S ribosomal protein L18 [K02881]
* AYR47_00960: 50S ribosomal protein L19 [K02884]
* rplT (AYR47_27280): 50S ribosomal protein L20 [K02887]
* rplU (AYR47_01725): 50S ribosomal protein L21 [K02888]
* AYR47_03730: 50S ribosomal protein L22 [K02890]
* rplW (AYR47_03745): 50S ribosomal protein L23 [K02892]
* rplX (AYR47_03705): 50S ribosomal protein L24 [K02895]
* AYR47_10935: 50S ribosomal protein L25/general stress protein Ctc [K02897]
* rpmA (AYR47_01720): 50S ribosomal protein L27 [K02899]
* rpmB (AYR47_06055): 50S ribosomal protein L28 [K02902]
* AYR47_03670: 50S ribosomal protein L30 [K02907]
* AYR47_09195: 50S ribosomal protein L31 [K02909]
* AYR47_12850: 50S ribosomal protein L31 [K02909]
* rpmF (AYR47_30340): 50S ribosomal protein L32 [K02911]
* rpmG (AYR47_06050): 50S ribosomal protein L33 [K02913]
* rpmH (AYR47_07070): 50S ribosomal protein L34 [K02914]
* AYR47_27285: 50S ribosomal protein L35 [K02916]

Name of this pathway: Ribosome - Pseudomonas azotoformans
KEGG pathway pazo03010
Class: Genetic Information Processing > Translation
